Clusters of the STRING functional association network
Organism: Oryza barthii

Mixed, incl. O-linked glycosylation, and Regulation of RNA splicing: A0A0D3FG72, A0A0D3GN30, A0A0D3GR26, A0A0D3HMQ5, A0A0D3HTV4
Mediator complex binding, and Pepsin-like domain, plant: A0A0D3ENC0, A0A0D3EP93, A0A0D3FPG7, A0A0D3FPG9, A0A0D3G7B9
Mixed, incl. DNA demethylase activity, and SPEAR family: A0A0D3EL18, A0A0D3F5C9, A0A0D3FGA1, A0A0D3FJ44, A0A0D3FVY6, A0A0D3G899, A0A0D3G8A5, A0A0D3GB99, A0A0D3GEP0, A0A0D3GM05, A0A0D3GVB4, A0A0D3HG30, A0A0D3HK18
Mixed, incl. PHD finger protein 12, and Transcription factor BHLH95-like: A0A0D3FVY6, A0A0D3GM05, A0A0D3GVB4, A0A0D3HG30, A0A0D3HK18
Mostly uncharacterized, incl. Endonuclease MutS2, and Phospholipase A1-II: A0A0D3EUW0, A0A0D3F6X1, A0A0D3FFU6, A0A0D3FFV5, A0A0D3FFV6, A0A0D3FJD3, A0A0D3FJD4, A0A0D3FJE0, A0A0D3GB41, A0A0D3HFH5, A0A0D3HFH6
Mixed, incl. Endonuclease MutS2, and Haemolysin-III related: A0A0D3F6X1, A0A0D3FFU6, A0A0D3FFV5, A0A0D3FFV6, A0A0D3HFH5, A0A0D3HFH6
Copine, and E3 ubiquitin-protein ligase ZNF598/Hel2: A0A0D3F5R5, A0A0D3G5G2, A0A0D3G6W6, A0A0D3GL15, A0A0D3H957
Tuberculosis, and Histone-like transcription factor (CBF/NF-Y) and archaeal histone: A0A0D3EIK9, A0A0D3EKE7, A0A0D3EMZ3, A0A0D3EN51, A0A0D3ENG6, A0A0D3EQH6, A0A0D3EVX8, A0A0D3EYD3, A0A0D3EYD4, A0A0D3EYD5, A0A0D3F1A7, A0A0D3F7H2, A0A0D3F7X8, A0A0D3F9X8, A0A0D3F9X9, A0A0D3FB49, A0A0D3FEI0, A0A0D3FEM5, A0A0D3FGA5, A0A0D3FJQ8, A0A0D3FJS2, A0A0D3FLT0, A0A0D3FMS3, A0A0D3FNQ9, A0A0D3FRG4, A0A0D3FUG9, A0A0D3G1W1, A0A0D3G5R8, A0A0D3G7B6, A0A0D3G8P4, A0A0D3GF98, A0A0D3GFE0, A0A0D3GJP7, A0A0D3GMF9, A0A0D3GPT1, A0A0D3GTB9, A0A0D3GTD4, A0A0D3GX80, A0A0D3GXF4, A0A0D3GXZ1, A0A0D3GYD6, A0A0D3H132, A0A0D3H1Q8, A0A0D3HBY0, A0A0D3HDC6, A0A0D3HEF5, A0A0D3HGL2, A0A0D3HH33, A0A0D3HWN6, A0A0D3HWU4, A0A0D3HWU5
Tuberculosis, and Histone-like transcription factor (CBF/NF-Y) and archaeal histone: A0A0D3EIK9, A0A0D3EKE7, A0A0D3EN51, A0A0D3ENG6, A0A0D3EQH6, A0A0D3EVX8, A0A0D3EYD3, A0A0D3EYD4, A0A0D3EYD5, A0A0D3F1A7, A0A0D3F7H2, A0A0D3F9X8, A0A0D3F9X9, A0A0D3FB49, A0A0D3FEI0, A0A0D3FGA5, A0A0D3FJQ8, A0A0D3FJS2, A0A0D3FLT0, A0A0D3FMS3, A0A0D3FRG4, A0A0D3FUG9, A0A0D3G1W1, A0A0D3G5R8, A0A0D3G7B6, A0A0D3G8P4, A0A0D3GF98, A0A0D3GFE0, A0A0D3GJP7, A0A0D3GMF9, A0A0D3GTB9, A0A0D3GTD4, A0A0D3GX80, A0A0D3GXF4, A0A0D3GXZ1, A0A0D3GYD6, A0A0D3H132, A0A0D3H1Q8, A0A0D3HBY0, A0A0D3HDC6, A0A0D3HEF5, A0A0D3HGL2, A0A0D3HH33, A0A0D3HWN6, A0A0D3HWU4, A0A0D3HWU5
Tuberculosis, and Histone-like transcription factor (CBF/NF-Y) and archaeal histone: A0A0D3EIK9, A0A0D3EKE7, A0A0D3ENG6, A0A0D3EQH6, A0A0D3EVX8, A0A0D3EYD3, A0A0D3EYD4, A0A0D3EYD5, A0A0D3F1A7, A0A0D3F7H2, A0A0D3F9X8, A0A0D3F9X9, A0A0D3FB49, A0A0D3FEI0, A0A0D3FGA5, A0A0D3FJQ8, A0A0D3FJS2, A0A0D3FLT0, A0A0D3FMS3, A0A0D3FRG4, A0A0D3G1W1, A0A0D3G5R8, A0A0D3G8P4, A0A0D3GF98, A0A0D3GFE0, A0A0D3GJP7, A0A0D3GMF9, A0A0D3GTB9, A0A0D3GTD4, A0A0D3GX80, A0A0D3GXF4, A0A0D3GXZ1, A0A0D3H1Q8, A0A0D3HBY0, A0A0D3HDC6, A0A0D3HEF5, A0A0D3HGL2, A0A0D3HH33, A0A0D3HWN6, A0A0D3HWU4, A0A0D3HWU5
Tuberculosis, and Histone-like transcription factor (CBF/NF-Y) and archaeal histone: A0A0D3EIK9, A0A0D3EKE7, A0A0D3ENG6, A0A0D3EQH6, A0A0D3EVX8, A0A0D3EYD3, A0A0D3EYD4, A0A0D3EYD5, A0A0D3F1A7, A0A0D3F9X8, A0A0D3F9X9, A0A0D3FB49, A0A0D3FEI0, A0A0D3FGA5, A0A0D3FJQ8, A0A0D3FJS2, A0A0D3FLT0, A0A0D3FMS3, A0A0D3FRG4, A0A0D3G1W1, A0A0D3G5R8, A0A0D3G8P4, A0A0D3GF98, A0A0D3GFE0, A0A0D3GJP7, A0A0D3GMF9, A0A0D3GTB9, A0A0D3GTD4, A0A0D3GX80, A0A0D3GXF4, A0A0D3H1Q8, A0A0D3HBY0, A0A0D3HDC6, A0A0D3HWN6, A0A0D3HWU4, A0A0D3HWU5
Tuberculosis, and DNA-binding transcription activator activity, RNA polymerase II-specific: A0A0D3EIK9, A0A0D3ENG6, A0A0D3EQH6, A0A0D3EVX8, A0A0D3EYD3, A0A0D3EYD4, A0A0D3EYD5, A0A0D3F1A7, A0A0D3F9X8, A0A0D3F9X9, A0A0D3FB49, A0A0D3FEI0, A0A0D3FGA5, A0A0D3FJQ8, A0A0D3FJS2, A0A0D3FMS3, A0A0D3G5R8, A0A0D3G8P4, A0A0D3GFE0, A0A0D3GJP7, A0A0D3GMF9, A0A0D3GTB9, A0A0D3GTD4, A0A0D3GX80, A0A0D3GXF4, A0A0D3H1Q8, A0A0D3HBY0, A0A0D3HDC6, A0A0D3HWN6, A0A0D3HWU5
Tuberculosis, and Histone-like transcription factor (CBF/NF-Y) and archaeal histone: A0A0D3EIK9, A0A0D3ENG6, A0A0D3EQH6, A0A0D3EVX8, A0A0D3EYD4, A0A0D3EYD5, A0A0D3F9X9, A0A0D3FEI0, A0A0D3FGA5, A0A0D3FJQ8, A0A0D3FJS2, A0A0D3FMS3, A0A0D3G5R8, A0A0D3G8P4, A0A0D3GJP7, A0A0D3GMF9, A0A0D3GTB9, A0A0D3GTD4, A0A0D3GXF4, A0A0D3HWN6, A0A0D3HWU5
CCAAT-binding factor complex, and Histone-like transcription factor (CBF/NF-Y) and archaeal histone: A0A0D3EIK9, A0A0D3EQH6, A0A0D3EVX8, A0A0D3EYD5, A0A0D3FEI0, A0A0D3FGA5, A0A0D3FJQ8, A0A0D3FJS2, A0A0D3FMS3, A0A0D3G8P4, A0A0D3GJP7, A0A0D3GTB9, A0A0D3GTD4, A0A0D3GXF4, A0A0D3HWU5
CCAAT-binding factor, conserved site, and Transcription factor, NFYB/HAP3, conserved site: A0A0D3FEI0, A0A0D3FGA5, A0A0D3FJS2, A0A0D3G8P4, A0A0D3GJP7, A0A0D3GTD4
CCAAT-binding factor, conserved site, and Transcription factor, NFYB/HAP3, conserved site: A0A0D3EIK9, A0A0D3EYD5, A0A0D3FJQ8, A0A0D3GTB9, A0A0D3GXF4, A0A0D3HWU5
CCAAT-binding factor complex, and DNA-binding transcription activator activity, RNA polymerase II-specific: A0A0D3EYD3, A0A0D3GFE0, A0A0D3GX80, A0A0D3H1Q8, A0A0D3HBY0, A0A0D3HDC6
Mixed, incl. Zinc finger binding to DNA consensus sequence [AT]GATA[AG], and Homeobox-leucine zipper protein GLABRA2/ANL2/PDF2/ATML1-like: A0A0D3ENF3, A0A0D3EP22, A0A0D3EP26, A0A0D3ERL3, A0A0D3EUA1, A0A0D3EZC5, A0A0D3F2J7, A0A0D3FBI4, A0A0D3FCE9, A0A0D3FDD6, A0A0D3FMI6, A0A0D3FQY4, A0A0D3FUG6, A0A0D3G3F1, A0A0D3G3U1, A0A0D3G9V8, A0A0D3GBX9, A0A0D3GDM4, A0A0D3GGW4, A0A0D3GQ92, A0A0D3GW52, A0A0D3H3Z1, A0A0D3H482, A0A0D3HEI0, A0A0D3HI47, A0A0D3HJ28, A0A0D3HRV6, A0A0D3HVM2
Mixed, incl. Zinc finger, GATA-type, and Homeobox-leucine zipper protein GLABRA2/ANL2/PDF2/ATML1-like: A0A0D3EP22, A0A0D3EP26, A0A0D3EUA1, A0A0D3EZC5, A0A0D3FBI4, A0A0D3FCE9, A0A0D3FMI6, A0A0D3FQY4, A0A0D3FUG6, A0A0D3G3F1, A0A0D3G3U1, A0A0D3G9V8, A0A0D3GBX9, A0A0D3GDM4, A0A0D3GGW4, A0A0D3GQ92, A0A0D3H3Z1, A0A0D3H482, A0A0D3HEI0, A0A0D3HI47, A0A0D3HJ28, A0A0D3HVM2
Mostly uncharacterized, incl. Deactivation of the beta-catenin transactivating complex, and Positive regulation of DNA repair: A0A0D3FBI4, A0A0D3FCE9, A0A0D3FUG6, A0A0D3G3U1, A0A0D3GBX9, A0A0D3GDM4, A0A0D3GGW4, A0A0D3H3Z1, A0A0D3H482, A0A0D3HEI0, A0A0D3HI47, A0A0D3HVM2
Mixed, incl. Deactivation of the beta-catenin transactivating complex, and Positive regulation of DNA repair: A0A0D3FBI4, A0A0D3FUG6, A0A0D3G3U1, A0A0D3GBX9, A0A0D3H3Z1, A0A0D3HVM2
Zinc finger, GATA-type, and Homeobox-leucine zipper protein GLABRA2/ANL2/PDF2/ATML1-like: A0A0D3EP26, A0A0D3EUA1, A0A0D3EZC5, A0A0D3FMI6, A0A0D3FQY4, A0A0D3HJ28
Zinc finger protein CONSTANS-like, and Lupus La protein: A0A0D3EU53, A0A0D3EVY8, A0A0D3F1H8, A0A0D3FIG9, A0A0D3GU84, A0A0D3HT14
B-Box-type zinc finger, and Allergen Ole e 1, conserved site: A0A0D3EY48, A0A0D3FA36, A0A0D3FXE7, A0A0D3FYJ1, A0A0D3GCX7, A0A0D3GF38, A0A0D3GHT2, A0A0D3GJF1, A0A0D3H976, A0A0D3HSH7
B-Box-type zinc finger: A0A0D3FA36, A0A0D3FXE7, A0A0D3GF38, A0A0D3H976, A0A0D3HSH7
Mixed, incl. Zygote asymmetric cell division, and IPT domain: A0A0D3EN64, A0A0D3FFP2, A0A0D3FQW1, A0A0D3FRL5, A0A0D3FV51, A0A0D3G9T1, A0A0D3GKJ5, A0A0D3GR44, A0A0D3GV46, A0A0D3GY59, A0A0D3HCB1, A0A0D3HD11
Mixed, incl. Zygote asymmetric cell division, and Nup133 N terminal like: A0A0D3FFP2, A0A0D3FRL5, A0A0D3GKJ5, A0A0D3GV46, A0A0D3GY59, A0A0D3HCB1
Homeobox, and Proteasome assembly: A0A0D3EJ91, A0A0D3EMI9, A0A0D3END6, A0A0D3ERR4, A0A0D3ET20, A0A0D3ET21, A0A0D3EW88, A0A0D3F0Z5, A0A0D3F1M2, A0A0D3F607, A0A0D3F6K1, A0A0D3FBN9, A0A0D3FD67, A0A0D3FED9, A0A0D3FF18, A0A0D3FFT5, A0A0D3FH44, A0A0D3FIB9, A0A0D3FIC0, A0A0D3FKS9, A0A0D3FMA6, A0A0D3FMA9, A0A0D3FMG0, A0A0D3FMG2, A0A0D3FNI9, A0A0D3FNJ1, A0A0D3FPH8, A0A0D3FPL0, A0A0D3FPL4, A0A0D3FQN2, A0A0D3FYH6, A0A0D3FYM6, A0A0D3FZS2, A0A0D3G2U3, A0A0D3G8H0, A0A0D3GBX1, A0A0D3GCK9, A0A0D3GCL1, A0A0D3GHW5, A0A0D3GJ92, A0A0D3GK38, A0A0D3GLW3, A0A0D3GME0, A0A0D3GST7, A0A0D3GSU1, A0A0D3GYL1, A0A0D3H092, A0A0D3H7H2, A0A0D3HA21, A0A0D3HAG0, A0A0D3HD24, A0A0D3HDA8, A0A0D3HDG6, A0A0D3HFF1, A0A0D3HG07, A0A0D3HGM2, A0A0D3HIH1, A0A0D3HRN2, C20ox2
Homeobox KN domain, and Leucine zipper, homeobox-associated: A0A0D3EJ91, A0A0D3EMI9, A0A0D3ERR4, A0A0D3EW88, A0A0D3F1M2, A0A0D3F607, A0A0D3F6K1, A0A0D3FD67, A0A0D3FED9, A0A0D3FF18, A0A0D3FFT5, A0A0D3FH44, A0A0D3FIB9, A0A0D3FIC0, A0A0D3FMA6, A0A0D3FMA9, A0A0D3FMG0, A0A0D3FMG2, A0A0D3FNI9, A0A0D3FNJ1, A0A0D3FPL0, A0A0D3FPL4, A0A0D3FQN2, A0A0D3FYH6, A0A0D3FYM6, A0A0D3FZS2, A0A0D3G2U3, A0A0D3G8H0, A0A0D3GBX1, A0A0D3GCK9, A0A0D3GCL1, A0A0D3GHW5, A0A0D3GJ92, A0A0D3GLW3, A0A0D3GME0, A0A0D3GST7, A0A0D3GSU1, A0A0D3GYL1, A0A0D3H092, A0A0D3H7H2, A0A0D3HA21, A0A0D3HAG0, A0A0D3HD24, A0A0D3HDG6, A0A0D3HFF1, A0A0D3HG07, A0A0D3HGM2, A0A0D3HIH1, A0A0D3HRN2, C20ox2
Homeobox KN domain, and Leucine zipper, homeobox-associated: A0A0D3EMI9, A0A0D3ERR4, A0A0D3EW88, A0A0D3F1M2, A0A0D3F607, A0A0D3F6K1, A0A0D3FD67, A0A0D3FED9, A0A0D3FF18, A0A0D3FFT5, A0A0D3FIB9, A0A0D3FIC0, A0A0D3FMA6, A0A0D3FMA9, A0A0D3FMG0, A0A0D3FMG2, A0A0D3FNI9, A0A0D3FNJ1, A0A0D3FPL0, A0A0D3FPL4, A0A0D3FYM6, A0A0D3FZS2, A0A0D3G2U3, A0A0D3G8H0, A0A0D3GBX1, A0A0D3GCK9, A0A0D3GCL1, A0A0D3GHW5, A0A0D3GJ92, A0A0D3GLW3, A0A0D3GME0, A0A0D3GST7, A0A0D3GSU1, A0A0D3GYL1, A0A0D3H092, A0A0D3H7H2, A0A0D3HA21, A0A0D3HAG0, A0A0D3HD24, A0A0D3HDG6, A0A0D3HG07, A0A0D3HGM2, A0A0D3HIH1, A0A0D3HRN2, C20ox2
Homeobox KN domain, and Leucine zipper, homeobox-associated: A0A0D3ERR4, A0A0D3EW88, A0A0D3F1M2, A0A0D3F607, A0A0D3F6K1, A0A0D3FD67, A0A0D3FED9, A0A0D3FF18, A0A0D3FFT5, A0A0D3FIB9, A0A0D3FIC0, A0A0D3FMA6, A0A0D3FMA9, A0A0D3FMG0, A0A0D3FMG2, A0A0D3FNI9, A0A0D3FNJ1, A0A0D3FPL0, A0A0D3FPL4, A0A0D3FYM6, A0A0D3G2U3, A0A0D3G8H0, A0A0D3GBX1, A0A0D3GCK9, A0A0D3GCL1, A0A0D3GHW5, A0A0D3GJ92, A0A0D3GLW3, A0A0D3GME0, A0A0D3GYL1, A0A0D3H092, A0A0D3H7H2, A0A0D3HA21, A0A0D3HAG0, A0A0D3HD24, A0A0D3HDG6, A0A0D3HG07, A0A0D3HGM2, A0A0D3HIH1, C20ox2
Homeobox KN domain, and Leucine zipper, homeobox-associated: A0A0D3F1M2, A0A0D3F607, A0A0D3F6K1, A0A0D3FD67, A0A0D3FED9, A0A0D3FFT5, A0A0D3FIB9, A0A0D3FIC0, A0A0D3FMA6, A0A0D3FMA9, A0A0D3FMG0, A0A0D3FMG2, A0A0D3FNI9, A0A0D3FNJ1, A0A0D3FPL0, A0A0D3FPL4, A0A0D3FYM6, A0A0D3G2U3, A0A0D3G8H0, A0A0D3GBX1, A0A0D3GHW5, A0A0D3GJ92, A0A0D3GYL1, A0A0D3H092, A0A0D3H7H2, A0A0D3HA21, A0A0D3HAG0, A0A0D3HD24, A0A0D3HDG6, A0A0D3HG07, A0A0D3HGM2, A0A0D3HIH1
Homeobox KN domain, and Homeobox associated leucin zipper: A0A0D3F1M2, A0A0D3F607, A0A0D3FD67, A0A0D3FFT5, A0A0D3FIB9, A0A0D3FIC0, A0A0D3FMA6, A0A0D3FMA9, A0A0D3FMG2, A0A0D3FNI9, A0A0D3FNJ1, A0A0D3FPL0, A0A0D3FPL4, A0A0D3FYM6, A0A0D3G2U3, A0A0D3G8H0, A0A0D3GBX1, A0A0D3GHW5, A0A0D3GJ92, A0A0D3GYL1, A0A0D3H7H2, A0A0D3HAG0, A0A0D3HD24, A0A0D3HDG6, A0A0D3HG07, A0A0D3HGM2, A0A0D3HIH1
Homeobox KN domain, and Homeobox associated leucin zipper: A0A0D3F1M2, A0A0D3FD67, A0A0D3FFT5, A0A0D3FMA6, A0A0D3FMA9, A0A0D3FMG2, A0A0D3FNI9, A0A0D3FNJ1, A0A0D3FPL4, A0A0D3FYM6, A0A0D3G2U3, A0A0D3G8H0, A0A0D3GBX1, A0A0D3GHW5, A0A0D3GJ92, A0A0D3GYL1, A0A0D3H7H2, A0A0D3HAG0, A0A0D3HD24, A0A0D3HDG6, A0A0D3HG07, A0A0D3HIH1
Homeobox KN domain: A0A0D3F1M2, A0A0D3FD67, A0A0D3FMA6, A0A0D3FMA9, A0A0D3FMG2, A0A0D3FNI9, A0A0D3FPL4, A0A0D3G8H0, A0A0D3GYL1, A0A0D3HD24, A0A0D3HG07, A0A0D3HIH1
The MEINOX region is comprised of two domains, KNOX1 and KNOX2. KNOX1 plays a role in suppressing target gene expression. KNOX2, essential for function, is thought to be necessary for homo-dimerisation PUBMED:11549765., and Floral whorl morphogenesis: A0A0D3FD67, A0A0D3FMA6, A0A0D3FMA9, A0A0D3G8H0, A0A0D3HD24
Homeobox KN domain: A0A0D3FNI9, A0A0D3FPL4, A0A0D3GYL1, A0A0D3HG07, A0A0D3HIH1
Homeobox associated leucin zipper: A0A0D3FFT5, A0A0D3FYM6, A0A0D3GHW5, A0A0D3H7H2, A0A0D3HAG0
Mixed, incl. Bowman-Birk type wound-induced proteinase inhibitor WIP1, and Low-temperature-induced 78kDa/65kDa: A0A0D3EJ91, A0A0D3FH44, A0A0D3FQN2, A0A0D3FYH6, A0A0D3HFF1
Translation machinery associated TMA7, and Putative RNA polymerase II transcriptional coactivator KELP: A0A0D3ET20, A0A0D3ET21, A0A0D3F0Z5, A0A0D3FBN9, A0A0D3GK38
